FMN biosynthesis in Mus spicilegus

Class: Cofactor biosynthesis. Proteins placed by automatic annotation (unreviewed entries).

Sub-pathway: FMN from riboflavin (ATP route)
Step 1 of 1: riboflavin kinase (EC 2.7.1.26). Genes: ENSMSIG00000012617.1 (A0A8C6H2J4)
  riboflavin + ATP = FMN + ADP + H(+) [RHEA:14357]
